Organism: Stakelama pacifica. Proteins placed by automatic annotation (unreviewed entries).

Sub-pathway: L-threonine from L-aspartate
Step 1 of 5: aspartate kinase (EC 2.7.2.4). Genes: EV664_102266 (A0A4R6FUL6)
  L-aspartate + ATP = 4-phospho-L-aspartate + ADP [RHEA:23776]
Step 2 of 5: aspartate-semialdehyde dehydrogenase (EC 1.2.1.11). Genes: asd (EV664_11193, A0A4R6FF71)
  L-aspartate 4-semialdehyde + phosphate + NADP(+) = 4-phospho-L-aspartate + NADPH + H(+) [RHEA:24284]
Step 4 of 5: homoserine kinase (EC 2.7.1.39). Genes: thrB (EV664_104207, A0A4R6FPV9)
  L-homoserine + ATP = O-phospho-L-homoserine + ADP + H(+) [RHEA:13985]
Step 5 of 5: threonine synthase (EC 4.2.3.1). Genes: EV664_10741 (A0A4R6FJN1)
  O-phospho-L-homoserine + H2O = L-threonine + phosphate [RHEA:10840]

Not placed at a step:
Other members. Genes: EV664_109171 (A0A4R6FIV7)

Pathway: L-threonine biosynthesis (amino-acid biosynthesis) in Stakelama pacifica.
